A KEGG organism pathway
Organism: Labilithrix luteola (Prokaryotes > Bacteria > Myxococcota > Labilithrix)
The steps and any description are KEGG's general ones. This genome's genes are matched to them by orthology.
Only part of this genome's gene assignments is listed here.

[Reactions]
  Malonyl-CoA + Acyl-carrier protein => Malonyl-[acyl-carrier protein]. Malonyl-CoA + Acyl-carrier protein <=> CoA + Malonyl-[acyl-carrier protein] (R01626, EC 2.3.1.39). Catalysed by [acyl-carrier-protein] S-malonyltransferase: AKJ09_02465, AKJ09_10313.
  Apo-[acyl-carrier protein] => Acyl-carrier protein. CoA + Apo-[acyl-carrier protein] <=> Adenosine 3',5'-bisphosphate + Acyl-carrier protein (R01625, EC 2.7.8.7). Catalysed by holo-[acyl-carrier protein] synthase: AKJ09_06573.

Name of this pathway: Mycolic acid biosynthesis - Labilithrix luteola
KEGG pathway llu00074
Class: Metabolism > Lipid metabolism
